Upstream protein: LPA
Organism: Homo sapiens
Modification: phosphorylation
Evidence: text mining, prediction, high-throughput screens or automatic expansion of pathway diagrams; not curated as such by hand; the effect may be indirect
Protein name: Apolipoprotein(a)

Proteins and sites reported downstream:
CEBPB: Thr235 [REACH; PMID 20804754]
CTNNB1: Ser552 [REACH, Sparser; PMID 25683913]; Ser675 [REACH, Sparser; PMID 25683913]
DPYSL2: Thr555 [Sparser; PMID 32655376]
EGFR: Tyr869 [REACH, Sparser; PMID 23851501]
EIF2S1: Ser52 [REACH; PMID 22522146]
GSK3B: Ser9 [REACH; PMID 28377726]
IFNAR1: Ser535 [REACH; PMID 24480543]
NTRK1: Tyr680 [REACH; PMID 26597701]; Tyr681 [REACH; PMID 26597701]
PPP1R12A: Ser695 [REACH; PMID 21302283]
PTK2: Tyr576 [REACH; PMID 15893751]; Ser843 [REACH; PMID 17240116]; Ser910 [REACH, Sparser; PMID 17240116]; Tyr925 [REACH; PMID 15893751]
STAT3: Tyr705 [REACH; PMID 26418031]